# Ddx42
Organism: Mus musculus (translated from human by orthology)
Identifier: Q810A7
Protein name: ATP-dependent RNA helicase DDX42

Regulation collected from pathway and interaction resources:
E2f4 (Transcription factor E2F4) regulates transcription of Ddx42 [HTRIdb; PMID 17531812]
Binding partners, no direction known: Recql5 [HPRD, SPIKE; PMID 16169070]; Sf3b4 [HINT, IntAct; PMID 35271311, 22365833]